Polypeptide chain elongation in Alteripontixanthobacter maritimus

Class: Protein biosynthesis. Proteins placed by automatic annotation (unreviewed entries).

Other members. Genes: efp (HME9302_00924, A0A369Q5M9)
